A KEGG organism pathway
Organism: Hydrocurvibacter mobilis (Prokaryotes > Bacteria > Campylobacterota > Hydrocurvibacte)
Genes are placed on KEGG's reference pathway by orthology. The organism may not use every step.
Only part of this genome's gene assignments is listed here.

## Reactions
- 5-Dehydro-4-deoxy-D-glucarate <=> 2-Hydroxy-3-oxopropanoate + Pyruvate. 5-Dehydro-4-deoxy-D-glucarate <=> Pyruvate + 2-Hydroxy-3-oxopropanoate (R02754, EC 4.1.2.20). Catalysed by 2-dehydro-3-deoxyglucarate aldolase: WCX87_03570.
- 2-Hydroxy-3-oxopropanoate + Pyruvate <=> 2-Dehydro-3-deoxy-D-glucarate (R03277, EC 4.1.2.20). Catalysed by 2-dehydro-3-deoxyglucarate aldolase: WCX87_03570.

This pathway is Ascorbate and aldarate metabolism - Hydrocurvibacter mobilis.
KEGG pathway hmz00053
Class: Metabolism > Carbohydrate metabolism
